L-methionine biosynthesis via salvage pathway in Comamonas antarctica

Class: Amino-acid biosynthesis. Proteins placed by automatic annotation (unreviewed entries).

Other members. Genes: HUK68_00745 (A0A6N1X0E4)
